A KEGG organism pathway
Organism: Bordetella petrii (Prokaryotes > Bacteria > Betaproteobacteria > Bordetella)
Derived from the reference map by orthology, which does not show that the pathway is active here.

Reactions
di-trans,poly-cis-Undecaprenyl diphosphate => di-trans,poly-cis-Undecaprenyl phosphate. di-trans,poly-cis-Undecaprenyl diphosphate + H2O <=> di-trans,poly-cis-Undecaprenyl phosphate + Orthophosphate (R05627, EC 3.6.1.27). Catalysed by undecaprenyl-diphosphatase: bacA (Bpet3455).

Name of this pathway: Teichoic acid biosynthesis - Bordetella petrii
KEGG pathway bpt00552
Class: Metabolism > Glycan biosynthesis and metabolism
